Pantothenate/CoA biosynthesis in Jeotgalicoccus saudimassiliensis 13MG44

Genome GCF_000756715.1 (Bacilli); 7 of 13 orthologous groups present.

- PanB, Ketopantoate hydroxymethyltransferase (COG0413; EC 2.1.2.11): RZ44_RS03060 (WP_035808359.1, 266 aa)
  (6R)-5,10-methylene-5,6,7,8-tetrahydrofolate + 3-methyl-2-oxobutanoate + H2O = 2-dehydropantoate + (6S)-5,6,7,8-tetrahydrofolate
- PanE, Ketopantoate reductase (COG1893; EC 1.1.1.169): RZ44_RS03055 (WP_035808357.1, 294 aa)
  (R)-pantoate + NADP(+) = 2-dehydropantoate + NADPH + H(+)
- PanC, Pantothenate synthetase (pantoate--beta-alanine ligase, AMP-forming) (COG0414; EC 6.3.2.1): RZ44_RS03065 (WP_035808361.1, 279 aa)
  (R)-pantoate + beta-alanine + ATP = (R)-pantothenate + AMP + diphosphate + H(+)
- PanK, Pantothenate kinase (COG5146; EC 2.7.1.33): RZ44_RS09650 (WP_035810825.1, 264 aa)
  (R)-pantothenate + ATP = (R)-4'-phosphopantothenate + ADP + H(+)
- CoaBC, Phosphopantothenoylcysteine synthetase (COG0452; EC 4.1.1.36;EC 6.3.2.5): RZ44_RS02335 (WP_035808040.1, 395 aa)
  N-[(R)-4-phosphopantothenoyl]-L-cysteine + H(+) = (R)-4'-phosphopantetheine + CO2; (R)-4'-phosphopantothenate + L-cysteine + CTP = N-[(R)-4-phosphopantothenoyl]-L-cysteine + CMP + diphosphate + H(+)
- CoaD, Phosphopantetheine adenylyltransferase (COG0669; EC 2.7.7.3): RZ44_RS02160 (WP_141638967.1, 163 aa)
  (R)-4'-phosphopantetheine + ATP + H(+) = 3'-dephospho-CoA + diphosphate
- CoaE, Dephospho-CoA kinase (COG0237; EC 2.7.1.24): RZ44_RS05050 (WP_035809185.1, 197 aa)
  3'-dephospho-CoA + ATP = ADP + CoA + H(+)
Not found in this genome: PanD (COG0853), GadA (COG0076), aPPS (COG1701), CoaA (COG1072), PoK (COG1829), CAB4 (COG1019)
